Sebaleic acid formation and metabolism
Organism: Sus scrofa. WikiPathways WP5315.
This pathway was inferred from Homo sapiens pathway WP5315.gpml (WP5315_r134474) with a 83.0% conversion rate.
Classified as: classic metabolic pathway; lipid metabolic pathway; fatty acid biosynthetic pathway

Formation of sebaleic acid and its related octadecanoids

Steps of the pathway (the order is not curated; it follows the arrows of the diagram):
1. Palmitoyl CoA is converted to Sapienoyl-CoA (catalysed by FADS2; Rhea 37024; PMID 12713571)
2. Palmitoyl CoA is converted to Palmitic Acid
3. Sapienoyl-CoA is converted to 8Z-octadecenoyl-CoA (dashed line)
4. Sapienoyl-CoA is converted to Sapienic acid
5. 8Z-octadecenoyl-CoA is converted to Sebaleoyl CoA (catalysed by FADS1; PMID 35053341)
6. Sebaleoyl CoA is converted to Sebaleic acid
7. Sebaleic acid is converted to 5S-HODE (catalysed by ALOX5; PMID 18287092)
8. 5S-HODE is converted to 5-KODE (catalysed by Unidentified; PMID 18287092)
9. 5S-HODE is converted to 5S-18-DiODE (catalysed by CYP4F3 (LOC110259329); PMID 18287092)
10. 5-KODE is converted to 5-oxo-18-ODE (catalysed by CYP4F3 (LOC110259329); PMID 18287092)
11. Sapienic acid is converted to Sapienoyl-CoA (catalysed by ACSL1)
12. Palmitic Acid is converted to Palmitoyl CoA (catalysed by ACSL1; Rhea 30752)

Gene products (5): ACSL1, FADS2, ALOX5, FADS1, LOC110259329

Small molecules: Palmitic Acid (LIPID MAPS LMFA01010001), Sebaleic acid (LIPID MAPS LMFA01030323), 5-oxo-18-ODE (LIPID MAPS LMFA02000396), Sebaleoyl CoA (LIPID MAPS LMFA07050490), Palmitoyl CoA (LIPID MAPS LMFA07050360), Sapienic acid (LIPID MAPS LMFA01030267), 5-KODE (LIPID MAPS LMFA02000395), Sapienoyl-CoA (LIPID MAPS LMFA07050488), 5S-HODE (LIPID MAPS LMFA02000394), 8Z-octadecenoyl-CoA (LIPID MAPS LMFA07050489), 5S-18-DiODE (LIPID MAPS LMFA02000397)

Notes on components:
- FADS1: EC:1.14.19.44
References:
- Küçüksayan E et al. (2022) Sapienic Acid Metabolism Influences Membrane Plasticity and Protein Signaling in Breast Cancer Cell Lines. Cells. PMID 35053341
- Cossette C et al. (2008) Human neutrophils convert the sebum-derived polyunsaturated fatty acid Sebaleic acid to a potent granulocyte chemoattractant. J Biol Chem. PMID 18287092
- Ge L et al. (2003) Identification of the delta-6 desaturase of human sebaceous glands: expression and enzyme activity. J Invest Dermatol. PMID 12713571